FAD biosynthesis in Chlamydomonas incerta

Class: Cofactor biosynthesis. Proteins placed by automatic annotation (unreviewed entries).

Other members. Genes: HXX76_012551 (A0A835SHL7)
